Menaquinone biosynthesis in Pistricoccus aurantiacus CBA4606

Genome GCF_007954585.1 (Gammaproteobacteria); 5 of 12 orthologous groups present.

- MenH, 2-succinyl-6-hydroxy-2,4-cyclohexadiene-1-carboxylate synthase (COG0596; EC 4.2.99.20): FGL86_RS08450 (WP_147184154.1, 525 aa), FGL86_RS11515 (WP_147184685.1, 384 aa), FGL86_RS13695 (WP_147185100.1, 263 aa), FGL86_RS16020 (WP_147185699.1, 288 aa), FGL86_RS16025 (WP_246131670.1, 273 aa), FGL86_RS17195 (WP_147185905.1, 256 aa)
  5-enolpyruvoyl-6-hydroxy-2-succinyl-cyclohex-3-ene-1-carboxylate = (1R,6R)-6-hydroxy-2-succinyl-cyclohexa-2,4-diene-1-carboxylate + pyruvate
- MenE/FadK, O-succinylbenzoic acid-CoA ligase (COG0318; EC 6.2.1.26): FGL86_RS09030 (WP_147184254.1, 520 aa), FGL86_RS09980 (WP_147184425.1, 543 aa), FGL86_RS10925 (WP_147184590.1, 553 aa), FGL86_RS12635 (WP_147184883.1, 564 aa)
  2-succinylbenzoate + ATP + CoA = 2-succinylbenzoyl-CoA + AMP + diphosphate
- FadM, 1,4-dihydroxy-2-naphthoyl-CoA hydrolase (COG0824; EC 3.1.2.28): FGL86_RS03180 (WP_147183239.1, 151 aa), FGL86_RS06515 (WP_147183821.1, 144 aa), FGL86_RS07105 (WP_147183920.1, 134 aa), FGL86_RS08355 (WP_147184136.1, 151 aa)
  1,4-dihydroxy-2-naphthoyl-CoA + H2O = 1,4-dihydroxy-2-naphthoate + CoA + H(+)
- MenA, 1,4-dihydroxy-2-naphthoate polyprenyltransferase (COG1575; EC 2.5.1.74): FGL86_RS14155 (WP_147185181.1, 297 aa)
  an all-trans-polyprenyl diphosphate + 1,4-dihydroxy-2-naphthoate + H(+) = a 2-demethylmenaquinol + CO2 + diphosphate
- Add, 6-amino-6-deoxyfutalosine deaminase (COG1816; EC 3.5.4.40): FGL86_RS06065 (WP_147183744.1, 349 aa), FGL86_RS12310 (WP_147184822.1, 337 aa)
  6-amino-6-deoxyfutalosine + H2O + H(+) = futalosine + NH4(+)
Not found in this genome: MenF (COG1169), MenD (COG1165), MenC (COG1441), MenB (COG0447), MqnA (COG1427), MtnN (COG0775), MqnD (COG2107)
